L-arginine degradation via AST pathway in Marinomonas mediterranea MMB-1

Class: Amino-acid degradation. Proteins placed by automatic annotation (unreviewed entries).

Sub-pathway: L-glutamate and succinate from L-arginine
Step 2 of 5: N-succinylarginine dihydrolase (EC 3.5.3.23). Genes: astB (Marme_3449, F2JTP5)
  N(2)-succinyl-L-arginine + 2 H2O + 2 H(+) = N(2)-succinyl-L-ornithine + 2 NH4(+) + CO2 [RHEA:19533]
Step 4 of 5: succinylglutamate-semialdehyde dehydrogenase (EC 1.2.1.71). Genes: astD (Marme_3448, F2JTP4)
  N-succinyl-L-glutamate 5-semialdehyde + NAD(+) + H2O = N-succinyl-L-glutamate + NADH + 2 H(+) [RHEA:10812]
Step 5 of 5: succinylglutamate desuccinylase (EC 3.5.1.96). Genes: astE (Marme_3378, F2K4V1)
  N-succinyl-L-glutamate + H2O = L-glutamate + succinate [RHEA:15169]
